AGORA2 Corynebacterium jeikeium Cj30184 10: Biotin metabolism
Organism: Corynebacterium jeikeium Cj30184 10
4 reactions and 5 genes.

reaction | equation | compartment | EC | gene rule | PMID
adenosylmethionine-8-amino-7-oxononanoate transaminase | 8-Amino-7-oxononanoate + S-Adenosyl-L-methionine <-> S-Adenosyl-4-methylthio-2-oxobutanoate + 7,8-Diaminononanoate | cytosol | 2.6.1.62 | JQ45_RS05815 | -
dethiobiotin synthase | ATP + Carbon dioxide + 7,8-Diaminononanoate -> ADP + Dethiobiotin + 3 proton + hydrogenphosphate | cytosol | 6.3.3.3 | JQ45_RS05820 | -
Biotin synthase | S-Adenosyl-L-methionine + Dethiobiotin + Sulfur -> Biotin + 5-Deoxyadenosine + proton + L-methionine | cytosol | 2.8.1.6 | JQ45_RS05900 | -
biotin-carboxyl-carrier-protein:carbon-dioxide ligase (ADP-forming) | Holocarboxylase (biotin covalent bound to Lys residue of apoC) + ATP + Bicarbonate -> ADP + Carboxybiotin-carboxyl-carrier protein + proton + hydrogenphosphate | cytosol | - | (JQ45_RS09170 or JQ45_RS07200) and unknown gene and (JQ45_RS07200 or JQ45_RS09170) and unknown gene | -